Glycerol degradation via glycerol kinase pathway in Nonomuraea jabiensis

Class: Polyol metabolism. Proteins placed by automatic annotation (unreviewed entries).

Sub-pathway: sn-glycerol 3-phosphate from glycerol
Step 1 of 1: glycerol kinase (EC 2.7.1.30). Genes: glpK (HD596_004657, A0A7W9G654), glpK (HD596_011829, A0A7W9GJQ8)
  glycerol + ATP = sn-glycerol 3-phosphate + ADP + H(+) [RHEA:21644]
